MapMan bin: Protein modification > phosphorylation > protein serine/threonine phosphatase superfamily > PPP Fe-Zn-dependent phosphatase families > PP6-class phosphatase
Species: Eragrostis curvula
Database: MapMan bin assignment (PLAZA 5.0)
Identifier: 18.4.25.1.5
Parent bin: Protein modification > phosphorylation > protein serine/threonine phosphatase superfamily > PPP Fe-Zn-dependent phosphatase families

Genes assigned to this bin (2):
- EJB05_36573
- EJB05_58025
